MapMan bin: Amino acid metabolism > biosynthesis > aspartate family > aspartate-derived amino acids > isoleucine > ketol-acid reductoisomerase
Species: Cyanidioschyzon merolae
Database: MapMan bin assignment (Mercator4 X4, Ensembl Plants 39)
Identifier: 4.1.2.2.8.4
Parent bin: Amino acid metabolism > biosynthesis > aspartate family > aspartate-derived amino acids > isoleucine

Genes assigned to this bin (1):
- CYME_CMR121C (ketol-acid reductoisomerase)
